L-methionine biosynthesis via salvage pathway in Anaerosolibacter carboniphilus

Class: Amino-acid biosynthesis. Proteins placed by automatic annotation (unreviewed entries).

Sub-pathway: L-methionine from S-methyl-5-thio-alpha-D-ribose 1-phosphate
Step 1 of 6: S-methyl-5-thioribose-1-phosphate isomerase (EC 5.3.1.23). Genes: mtnA (HNQ80_002249, A0A841KVV5)
  5-(methylsulfanyl)-alpha-D-ribose 1-phosphate = 5-(methylsulfanyl)-D-ribulose 1-phosphate [RHEA:19989]

Not placed at a step:
Other members. Genes: HNQ80_003077 (A0A841L1C2)
